MapMan bin: Amino acid metabolism > biosynthesis > shikimate family > phenylalanine and tyrosine > arogenate dehydrogenase (ADH)
Species: Miscanthus sinensis
Database: MapMan bin assignment (PLAZA 5.0)
Identifier: 4.1.5.2.3
Parent bin: Amino acid metabolism > biosynthesis > shikimate family > phenylalanine and tyrosine

Genes assigned to this bin (6):
- Misin18G259000
- Misin18G258700
- Misin18G159300
- Misin19G228700
- Misin19G154300
- Misin19G228400
